Gut microbiome atlas model msp_1661: Alanine, aspartate and glutamate metabolism
Organism: unclassified Acholeplasmatales (metagenomic species pangenome msp_1661)
12 reactions.
The model file names no subsystems; reactions are grouped by the subsystem or pathway that their identifiers have in BiGG, VMH, KEGG or MetaCyc, so a group may be only a fragment of its pathway.

- H2O + L-Glutamine -> NH3 + L-Glutamate in the cytosol. L-Glutamine amidohydrolase (EC 3.5.1.2, 3.5.1.38, 6.3.5.5), no gene assigned.
- 2-Oxoglutarate + L-Aspartate <-> L-Glutamate + Oxaloacetate in the cytosol. L-Aspartate:2-oxoglutarate aminotransferase (EC 2.6.1.1), no gene assigned.
- H2O + 2-Oxoglutaramate -> NH3 + 2-Oxoglutarate in the cytosol. 2-Oxoglutaramate amidohydrolase (EC 3.5.1.3), no gene assigned.
- NADPH + 2-Oxoglutarate + L-Glutamine + H+ -> NADP + 2 L-Glutamate in the cytosol. L-Glutamate:NADP+ oxidoreductase (transaminating) (EC 1.4.1.13), no gene assigned.
- NADPH + NH3 + 2-Oxoglutarate + H+ -> H2O + NADP + L-Glutamate in the cytosol. L-Glutamate:NADP+ oxidoreductase (deaminating) (EC 1.4.1.3, 1.4.1.4), no gene assigned.
- H2O + 2-Oxosuccinamate -> NH3 + Oxaloacetate in the cytosol. 2-Oxosuccinamate amidohydrolase (EC 3.5.1.3), no gene assigned.
- L-Alanine + Glyoxalate <-> Pyruvate + Glycine in the cytosol. L-Alanine:glyoxylate aminotransferase (EC 2.6.1.44), no gene assigned.
- L-Glutamine + D-fructose-6-phosphate -> L-Glutamate + D-Glucosamine phosphate in the cytosol. L-Glutamine:D-fructose-6-phosphate aminotransferase (hexose (EC 2.6.1.16), no gene assigned.
- H2O + O2 + L-Aspartate -> NH3 + H2O2 + Oxaloacetate in the cytosol. L-Aspartic acid:oxygen oxidoreductase (deaminating) (EC 1.4.3.2, 1.4.3.16), no gene assigned.
- ATP + NH3 + L-Aspartate -> PPi + AMP + L-Asparagine in the cytosol. L-Aspartate:ammonia ligase (AMP-forming) (EC 6.3.1.1), no gene assigned.
- H2O + L-Asparagine -> NH3 + L-Aspartate in the cytosol. L-Asparagine amidohydrolase (EC 3.5.1.1, 3.5.1.38), no gene assigned.
- H2O + ATP + L-Aspartate + L-Glutamine -> PPi + AMP + L-Glutamate + L-Asparagine in the cytosol. L-aspartate:L-glutamine amido-ligase (AMP-forming) (EC 6.3.5.4), no gene assigned.